Organism: Blautia faecicola. Proteins placed by automatic annotation (unreviewed entries).

Sub-pathway: D-glyceraldehyde 3-phosphate and glycerone phosphate from D-glucose
Step 2 of 4: glucose-6-phosphate isomerase (EC 5.3.1.9). Genes: pgi (ETP43_03265, A0A4Q1RFI4)
  alpha-D-glucose 6-phosphate = beta-D-fructose 6-phosphate [RHEA:11816]
Step 3 of 4: diphosphate--fructose-6-phosphate 1-phosphotransferase (EC 2.7.1.90). Genes: pfp (ETP43_09585, A0A4Q1RIF3), pfp (ETP43_10820, A0A4Q1RIT9)
  beta-D-fructose 6-phosphate + diphosphate = beta-D-fructose 1,6-bisphosphate + phosphate + H(+) [RHEA:13613]
Step 3 of 4: 6-phosphofructokinase (EC 2.7.1.11). Genes: pfkA (ETP43_01695, A0A4Q1RF08), pfkA (ETP43_14780, A0A4Q1RKS1)
  beta-D-fructose 6-phosphate + ATP = beta-D-fructose 1,6-bisphosphate + ADP + H(+) [RHEA:16109]

Sub-pathway: D-glyceraldehyde 3-phosphate from glycerone phosphate
Step 1 of 1: triose-phosphate isomerase (EC 5.3.1.1). Genes: tpiA (ETP43_06125, A0A4Q1RGX8)
  D-glyceraldehyde 3-phosphate = dihydroxyacetone phosphate [RHEA:18585]

Sub-pathway: pyruvate from D-glyceraldehyde 3-phosphate
Step 2 of 5: phosphoglycerate kinase (EC 2.7.2.3). Genes: pgk (ETP43_06120, A0A4Q1RGS8)
  (2R)-3-phosphoglycerate + ATP = (2R)-3-phospho-glyceroyl phosphate + ADP [RHEA:14801]
Step 3 of 5: phosphoglycerate mutase (2,3-diphosphoglycerate-dependent) (EC 5.4.2.11); phosphoglycerate mutase (2,3-diphosphoglycerate-independent) (EC 5.4.2.12). Genes: gpmI (ETP43_07085, A0A4Q1RH65)
  (2R)-2-phosphoglycerate = (2R)-3-phosphoglycerate [RHEA:15901]
Step 4 of 5: phosphopyruvate hydratase (EC 4.2.1.11). Genes: eno (ETP43_01465, A0A4Q1REV7), eno (ETP43_07095, A0A4Q1RHC0)
  (2R)-2-phosphoglycerate = phosphoenolpyruvate + H2O [RHEA:10164]
Step 5 of 5: pyruvate kinase (EC 2.7.1.40). Genes: pyk (ETP43_07090, A0A4Q1RH67), pyk (ETP43_10320, A0A4Q1RIL1)
  pyruvate + ATP = phosphoenolpyruvate + ADP + H(+) [RHEA:18157]

Pathway: glycolysis (carbohydrate degradation) in Blautia faecicola.
